# Motor proteins - Melitaea cinxia (Glanville fritillary)
KEGG pathway mcix04814
Organism: Melitaea cinxia (Glanville fritillary) (Eukaryotes > Animals > Insects > Lepidoptera)
Projected from a reference pathway through KEGG orthologs, so not all of it need apply to this organism.
Class: Cellular Processes > Cell motility

[Genes]
  Dhc64C (123659169): dynein heavy chain, cytoplasmic isoform X1 [K10413]
  sw (123655156): cytoplasmic dynein 1 intermediate chain [K10415]
  Dlic (123669302): cytoplasmic dynein 1 light intermediate chain 2 [K10416]
  123656010: cytoplasmic dynein 2 light intermediate chain 1 [K10417]
  123663740: dynein light chain 2, cytoplasmic [K10418]
  robl (123665290): dynein light chain roadblock-type 2 [K10419]
  123665468: dynein light chain roadblock-type 2-like [K10419]
  123665562: dynein light chain roadblock-type 2-like [K10419]
  123665701: dynein light chain roadblock-type 1-like [K10419]
  Dlc90F (123664146): dynein light chain Tctex-type 1 [K10420]
  123653373: dynein light chain Tctex-type protein 2B-like [K25419]
  123661693: dynein light chain Tctex-type 5-like [K25421]
  Dhc93AB (123654347): dynein beta chain, ciliary [K10408]
  kl-2 (123655626): dynein axonemal heavy chain 2 [K10408]
  kl-3 (123656984): dynein axonemal heavy chain 8 [K10408]
  Dnah3 (123657484): dynein axonemal heavy chain 3 [K10408]
  Dhc98D (123661403): dynein axonemal heavy chain 10 [K10408]
  123662096: dynein beta chain, ciliary-like [K10408]
  123667501: dynein axonemal heavy chain 1-like [K10408]
  Dhc36C (123667746): dynein axonemal heavy chain 7 [K10408]
  Dhc1 (123668408): dynein axonemal heavy chain 5 [K10408]
  Dhc16F (123668425): dynein axonemal heavy chain 6 [K10408]
  Dhc62B (123669184): dynein axonemal heavy chain 12 [K10408]
  123661554: dynein intermediate chain 2, ciliary [K10409]
  123657246: dynein intermediate chain 3, ciliary-like [K11143]
  Dnai2 (123659948): dynein axonemal intermediate chain 2 [K11143]
  123669668: dynein axonemal intermediate chain 2-like [K11143]
  mmm (123655088): dynein axonemal intermediate chain 3 [K24722]
  123653706: dynein axonemal intermediate chain 4 [K24723]
  Dnali1 (123657912): putative inner dynein arm light chain, axonemal [K10410]
  123660934: dynein axonemal light chain 1-like [K10411]
  123666010: dynein axonemal light chain 1-like [K10411]
  123654090: dynein axonemal light chain 4 [K10412]
  DCTN1-p150 (123667284): dynactin subunit 1 [K04648]
  DCTN2-p50 (123656432): dynactin subunit 2 [K10424]
  123663323: uncharacterized protein LOC123663323 [K10425]
  DCTN4-p62 (123655188): dynactin subunit 4 [K10426]
  DCTN5-p25 (123656770): dynactin subunit 5 [K10427]
  DCTN6-p27 (123654967): dynactin subunit 6 [K10428]
  Arp1 (123666716): beta-centractin [K16575]
  Arp10 (123663873): actin-related protein 10 [K16576]
  cpa (123661906): F-actin-capping protein subunit alpha [K10364]
  cpb (123660266): F-actin-capping protein subunit beta [K10365]
  123663386: bicaudal D-related protein homolog [K16756]
  hook (123654017): protein hook [K16536]
  Tua3 (123654438): tubulin alpha-8 chain-like isoform X1 [K07374]
  Tua2 (123655185): tubulin alpha-1A chain-like [K07374]
  123658455: tubulin alpha chain-like [K07374]
  Tua1 (123666524): tubulin alpha chain [K07374]
  123668634: tubulin alpha-1 chain-like [K07374]
  123662879: tubulin beta chain-like [K07375]
  123662890: tubulin beta chain [K07375]
  123662900: tubulin beta-4B chain-like [K07375]
  123665632: tubulin beta-1 chain [K07375]
  Tub1 (123665679): tubulin beta-1 chain-like [K07375]
  123665722: tubulin beta chain-like [K07375]
  123665917: tubulin beta chain-like isoform X1 [K07375]
  123665918: tubulin beta chain-like isoform X1 [K07375]
  123666141: tubulin beta chain-like [K07375]
  123666589: tubulin beta chain [K07375]
  gammaTub37C (123655079): tubulin gamma-2 chain [K10389]
  Khc (123653574): kinesin heavy chain [K10396; EC 5.6.1.3]
  Klc (123661129): kinesin light chain [K10407]
  Klp64D (123667103): kinesin-like protein KIF3A [K10394]
  123663030: kinesin-II 95 kDa subunit-like [K20196]
  Kap3 (123669412): kinesin-associated protein 3 [K25388]
  123660520: kinesin-like protein unc-104 [K10392]
  Khc-73 (123654360): kinesin-like protein KIF13B [K17914]
  Klp98A (123662259): kinesin-like protein Klp98A [K17916]
  Klp3A (123662196): chromosome-associated kinesin KIF4-like [K10395]
  Klp31E (123654458): kinesin-like protein KIF21B [K24185]
  Klp61F (123664210): kinesin-like protein Klp61F [K10398]
  pav (123668285): kinesin-like protein KIF23 [K17387]
  Klp67A (123654827): kinesin-like protein KIF18A [K10401]
  Kif19A (123657335): LOW QUALITY PROTEIN: kinesin-like protein KIF19 [K26157]
  123656074: kinesin-like protein CG14535 [K10404]
  123656512: kinesin-like protein KIF12 [K10399]
  Klp10A (123658328): kinesin-like protein Klp10A [K10393]
  Ncd (123653505): protein claret segregational-like [K10405; EC 5.6.1.4]
  123668703: protein claret segregational-like [K10405; EC 5.6.1.4]
  Myo31DF (123656231): unconventional myosin ID [K10356]
  Myo61F (123656550): unconventional myosin IC [K10356]
  123657974: unconventional myosin-Ia [K10356]
  123656298: myosin-IIIb-like [K08834; EC 2.7.11.1]
  ninaC (123669099): neither inactivation nor afterpotential protein
